MapMan bin: Protein homeostasis > ubiquitin-proteasome system > ubiquitin-fold protein conjugation > SUMO conjugation (sumoylation) > SUMO activating E1 heterodimer > small component SAE1
Species: Sequoiadendron giganteum
Database: MapMan bin assignment (PLAZA 5.0)
Identifier: 19.2.2.2.2.1
Parent bin: Protein homeostasis > ubiquitin-proteasome system > ubiquitin-fold protein conjugation > SUMO conjugation (sumoylation) > SUMO activating E1 heterodimer

Genes assigned to this bin (1):
- SEGI_14500
